A KEGG organism pathway
Organism: Chloroflexus aggregans (Prokaryotes > Bacteria > Chloroflexota > Chloroflexus)
Derived from the reference map by orthology, which does not show that the pathway is active here.

[Reaction sequence 1]
Step 1: Acetyl-CoA => Malonyl-CoA. ATP + Acetyl-CoA + HCO3- <=> ADP + Orthophosphate + Malonyl-CoA (R00742, EC 6.4.1.2). Catalysed by acetyl-CoA carboxylase, biotin carboxylase subunit: Cagg_0282; acetyl-CoA carboxylase carboxyl transferase subunit alpha: Cagg_2379; acetyl-CoA carboxylase carboxyl transferase subunit beta: Cagg_2380; acetyl-CoA carboxylase biotin carboxyl carrier protein: Cagg_0915.
Step 2: Malonyl-CoA => 3-Oxopropanoate. 3-Oxopropanoate + CoA + NADP+ <=> Malonyl-CoA + NADPH + H+ (R00740, EC 1.2.1.75). Catalysed by malonyl-CoA reductase / 3-hydroxypropionate dehydrogenase (NADP+): Cagg_1256.
Step 3: 3-Oxopropanoate => 3-Hydroxypropanoate. 3-Hydroxypropanoate + NADP+ <=> 3-Oxopropanoate + NADPH + H+ (R09289, EC 1.1.1.298). Catalysed by malonyl-CoA reductase / 3-hydroxypropionate dehydrogenase (NADP+): Cagg_1256.
Step 4: 3-Hydroxypropanoate => 3-Hydroxypropionyl-CoA. 3-Hydroxypropionyl-CoA + Diphosphate + AMP <=> 3-Hydroxypropanoate + CoA + ATP (R09286, EC 6.2.1.36). Catalysed by acrylyl-CoA reductase (NADPH) / 3-hydroxypropionyl-CoA dehydratase / 3-hydroxypropionyl-CoA synthetase: Cagg_3394.
Step 5: 3-Hydroxypropionyl-CoA => Propenoyl-CoA. 3-Hydroxypropionyl-CoA <=> Propenoyl-CoA + H2O (R03045, EC 4.2.1.116). Catalysed by acrylyl-CoA reductase (NADPH) / 3-hydroxypropionyl-CoA dehydratase / 3-hydroxypropionyl-CoA synthetase: Cagg_3394.
Step 6: Propenoyl-CoA => Propanoyl-CoA. Propanoyl-CoA + NADP+ <=> Propenoyl-CoA + NADPH + H+ (R00919, EC 1.3.1.84). Catalysed by acrylyl-CoA reductase (NADPH) / 3-hydroxypropionyl-CoA dehydratase / 3-hydroxypropionyl-CoA synthetase: Cagg_3394.
Step 7: Propanoyl-CoA => (S)-Methylmalonyl-CoA. ATP + Propanoyl-CoA + HCO3- <=> ADP + Orthophosphate + (S)-Methylmalonyl-CoA (R01859, EC 6.4.1.3). Catalysed by propionyl-CoA carboxylase: Cagg_2611.
Step 8: (S)-Methylmalonyl-CoA => (R)-Methylmalonyl-CoA. (R)-Methylmalonyl-CoA <=> (S)-Methylmalonyl-CoA (R02765, EC 5.1.99.1). Catalysed by methylmalonyl-CoA/ethylmalonyl-CoA epimerase: Cagg_0981.
Step 9: (R)-Methylmalonyl-CoA <=> Succinyl-CoA (R00833, EC 5.4.99.2). Catalysed by methylmalonyl-CoA mutase: Cagg_1348, Cagg_1349; methylmalonyl-CoA mutase, N-terminal domain: Cagg_2545; methylmalonyl-CoA mutase, C-terminal domain: Cagg_0587.
Step 10: Succinyl-CoA => Succinate. Succinyl-CoA + (S)-Malate <=> Succinate + L-Malyl-CoA (R00406, EC 2.8.3.22). Catalysed by succinyl-CoA:(S)-malate CoA-transferase subunit A: Cagg_1331; succinyl-CoA:(S)-malate CoA-transferase subunit B: Cagg_1330.
Step 11: Succinate <=> Fumarate. Quinone + Succinate <=> Hydroquinone + Fumarate (R02164, EC 1.3.5.1). Catalysed by succinate dehydrogenase flavoprotein subunit: Cagg_1577; succinate dehydrogenase iron-sulfur subunit: Cagg_1578; succinate dehydrogenase cytochrome b subunit: Cagg_1576.
Step 12: Fumarate <=> (S)-Malate. (S)-Malate <=> Fumarate + H2O (R01082, EC 4.2.1.2). Catalysed by fumarate hydratase, class II: Cagg_2500.
Step 13: (S)-Malate => L-Malyl-CoA. Reaction R00406 (Cagg_1331, Cagg_1330), as in step 10 of reaction sequence 1.
Step 14: L-Malyl-CoA <=> Acetyl-CoA + Glyoxylate (R00473, EC 4.1.3.24). Catalysed by malyl-CoA/(S)-citramalyl-CoA lyase: Cagg_1328.
Step 15: From the product of step 6: Propanoyl-CoA => L-erythro-3-Methylmalyl-CoA. Propanoyl-CoA + Glyoxylate <=> L-erythro-3-Methylmalyl-CoA (R00934, EC 4.1.3.24). Catalysed by malyl-CoA/(S)-citramalyl-CoA lyase: Cagg_1328.
Step 16: L-erythro-3-Methylmalyl-CoA => 2-Methylfumaryl-CoA. L-erythro-3-Methylmalyl-CoA <=> 2-Methylfumaryl-CoA + H2O (R05076, EC 4.2.1.148). Catalysed by 2-methylfumaryl-CoA hydratase: Cagg_1326.
Step 17: 2-Methylfumaryl-CoA <=> 3-Methylfumaryl-CoA (R09283, EC 5.4.1.3). Catalysed by 2-methylfumaryl-CoA isomerase: Cagg_1329.
Step 18: 3-Methylfumaryl-CoA => (3S)-Citramalyl-CoA. 3-Methylfumaryl-CoA + H2O <=> (3S)-Citramalyl-CoA (R09282, EC 4.2.1.153). Catalysed by 3-methylfumaryl-CoA hydratase: Cagg_1332.
Step 19: (3S)-Citramalyl-CoA <=> Acetyl-CoA + Pyruvate (R00237, EC 4.1.3.25). Catalysed by malyl-CoA/(S)-citramalyl-CoA lyase: Cagg_1328.

[Reaction sequence 2 (genes listed for only part of it)]
Step 1: Acetyl-CoA => Pyruvate. 2 Reduced ferredoxin + Acetyl-CoA + CO2 + 2 H+ <=> 2 Oxidized ferredoxin + Pyruvate + CoA (R01196, EC 1.2.7.1, 1.2.7.11). Catalysed by 2-oxoglutarate/2-oxoacid ferredoxin oxidoreductase subunit alpha: Cagg_2110, Cagg_3652; 2-oxoglutarate/2-oxoacid ferredoxin oxidoreductase subunit beta: Cagg_2109, Cagg_3651; pyruvate-ferredoxin/flavodoxin oxidoreductase: Cagg_2636. Alternatively: Pyruvate + CoA + Oxidized flavodoxin <=> Acetyl-CoA + CO2 + Reduced flavodoxin (R10866, EC 1.2.8.1). Catalysed by pyruvate-ferredoxin/flavodoxin oxidoreductase: Cagg_2636.
Step 2: Pyruvate => Phosphoenolpyruvate. ATP + Pyruvate + Orthophosphate <=> AMP + Phosphoenolpyruvate + Diphosphate (R00206, EC 2.7.9.1). Catalysed by pyruvate, orthophosphate dikinase: Cagg_3777.
Step 3: Phosphoenolpyruvate => Oxaloacetate. Orthophosphate + Oxaloacetate <=> H2O + Phosphoenolpyruvate + CO2 (R00345, EC 4.1.1.31). Catalysed by phosphoenolpyruvate carboxylase: Cagg_0058, Cagg_0399.
Step 4: Oxaloacetate => (S)-Malate. (S)-Malate + NAD+ <=> Oxaloacetate + NADH + H+ (R00342, EC 1.1.1.37). Catalysed by malate dehydrogenase: Cagg_2290.
Step 5: (S)-Malate <=> Fumarate. Reaction R01082 (Cagg_2500), as in step 12 of reaction sequence 1.
Step 6: Fumarate <=> Succinate. Reaction R02164 (Cagg_1577, Cagg_1578, Cagg_1576), as in step 11 of reaction sequence 1.
Step 7: Succinate => Succinyl-CoA. ATP + Succinate + CoA <=> ADP + Orthophosphate + Succinyl-CoA (R00405, EC 6.2.1.5). Catalysed by succinyl-CoA synthetase alpha subunit: Cagg_2819; succinyl-CoA synthetase beta subunit: Cagg_2086.
Step 8: Succinyl-CoA => 2-Oxoglutarate. 2 Reduced ferredoxin + Succinyl-CoA + CO2 + 2 H+ <=> 2 Oxidized ferredoxin + 2-Oxoglutarate + CoA (R01197, EC 1.2.7.11, 1.2.7.3). Catalysed by 2-oxoglutarate/2-oxoacid ferredoxin oxidoreductase subunit alpha: Cagg_2110, Cagg_3652; 2-oxoglutarate/2-oxoacid ferredoxin oxidoreductase subunit beta: Cagg_2109, Cagg_3651.
Step 9: 2-Oxoglutarate => Isocitrate. Isocitrate + NADP+ <=> 2-Oxoglutarate + CO2 + NADPH + H+ (R00267, EC 1.1.1.42). Catalysed by isocitrate dehydrogenase: Cagg_1050.
Step 10: Isocitrate => cis-Aconitate. Isocitrate <=> cis-Aconitate + H2O (R01900, EC 4.2.1.3). Catalysed by aconitate hydratase: Cagg_3721.
Step 11: cis-Aconitate => Citrate. Citrate <=> cis-Aconitate + H2O (R01325, EC 4.2.1.3). Catalysed by aconitate hydratase: Cagg_3721.
Step 12: Citrate => (3S)-Citryl-CoA. Reaction R01322. No gene is listed for this step.
Step 13: (3S)-Citryl-CoA => Oxaloacetate + Acetyl-CoA. Reaction R00354. No gene is listed for this step.

[Further reactions]
* Acetoacetyl-CoA => Acetyl-CoA. 2 Acetyl-CoA <=> CoA + Acetoacetyl-CoA (R00238, EC 2.3.1.9). Catalysed by acetyl-CoA C-acetyltransferase: Cagg_1143, Cagg_1950, Cagg_2466.
* Formate + Tetrahydrofolate => 10-Formyltetrahydrofolate. Tetrahydrofolate + Formate + ATP <=> ADP + Orthophosphate + 10-Formyltetrahydrofolate (R00943, EC 6.3.4.3). Catalysed by formate--tetrahydrofolate ligase: Cagg_0024.
* 10-Formyltetrahydrofolate => 5,10-Methenyltetrahydrofolate. 5,10-Methenyltetrahydrofolate + H2O <=> 10-Formyltetrahydrofolate + H+ (R01655, EC 3.5.4.9). Catalysed by methylenetetrahydrofolate dehydrogenase (NADP+) / methenyltetrahydrofolate cyclohydrolase: Cagg_0060; methenyltetrahydrofolate cyclohydrolase: Cagg_0059.
* 5,10-Methenyltetrahydrofolate => 5,10-Methylenetetrahydrofolate. 5,10-Methylenetetrahydrofolate + NADP+ <=> 5,10-Methenyltetrahydrofolate + NADPH (R01220, EC 1.5.1.5). Catalysed by methylenetetrahydrofolate dehydrogenase (NADP+) / methenyltetrahydrofolate cyclohydrolase: Cagg_0060.
* 5,10-Methylenetetrahydrofolate => 5-Methyltetrahydrofolate. 5-Methyltetrahydrofolate + NAD+ <=> 5,10-Methylenetetrahydrofolate + NADH + H+ (R07168, EC 1.5.1.54). Catalysed by methylenetetrahydrofolate reductase (NADH): Cagg_1947.
* Acetate => Acetyl-CoA. ATP + Acetate + CoA <=> AMP + Diphosphate + Acetyl-CoA (R00235, EC 6.2.1.1). Catalysed by acetyl-CoA synthetase: Cagg_3789.

[Compounds on the reference map, across all species]
CO2; Pyruvate; Acetyl-CoA; 2-Oxoglutarate; Acetate; Oxaloacetate; Succinate; Glyoxylate; Formate; Phosphoenolpyruvate; Malonyl-CoA; Succinyl-CoA; Propanoyl-CoA; Tetrahydrofolate; Fumarate; 5,10-Methylenetetrahydrofolate; (S)-Malate; Citrate; 3-Oxopropanoate; Acetyl phosphate; Succinate semialdehyde; 10-Formyltetrahydrofolate; CO; HCO3-; Isocitrate; Acetoacetyl-CoA; cis-Aconitate; 5-Methyltetrahydrofolate; 5,10-Methenyltetrahydrofolate; (3S)-Citryl-CoA; (S)-Methylmalonyl-CoA; Crotonoyl-CoA; Propenoyl-CoA; 4-Hydroxybutanoic acid; (3S)-Citramalyl-CoA; 3-Hydroxypropanoate; (S)-3-Hydroxybutanoyl-CoA; (R)-Methylmalonyl-CoA; L-Malyl-CoA; 3-Hydroxypropionyl-CoA; L-erythro-3-Methylmalyl-CoA; 2-Methylfumaryl-CoA; 4-Hydroxybutyryl-CoA; 3-Methylfumaryl-CoA

Name of this pathway: Carbon fixation pathways in prokaryotes - Chloroflexus aggregans
KEGG pathway cag00720
Class: Metabolism > Energy metabolism

Carbon fixation is an important pathway for autotrophs living in various environments. Plants and cyanobacteria fix CO2 as organic compounds using solar energy mainly by the reductive pentose phosphate cycle (also called Calvin cycle, Calvin-Benson cycle, or Calvin-Benson-Bassham cycle). There are, at least, five additional carbon fixation pathways known to exist in autotrophic bacteria and archaea, which differ in reducing compounds, energy source, and oxygen sensitivity of enzymes. (i) The reductive citric acid cycle (Arnon-Buchanan cycle) is found in microaerophiles and anaerobes, such as green sulfur bacteria. In one complete turn of this cycle, four molecules of CO2 are fixed by the enzymes that are sensitive to oxygen, resulting in the production of one molecule of oxaloacetate, which is itself an intermediate of the cycle. (ii) The reductive acetyl-CoA pathway (Wood-Ljungdahl pathway) is found in strictly anaerobic bacteria and archaea (Proteobacteria, Planctomycetes, Spirochaetes, and Euryarchaeota), some of which are methane-forming. A bifunctional enzyme, carbon monoxide dehydrogenase/acetyl-CoA synthase, catalyzes the reactions from CO2 to CO and from CO2 to a methyl group, and then to generate acetyl-CoA. (iii) The 3-hydroxypropionate bicycle is found in some green non-sulphur bacteria of the family Chloroflexaceae. In one complete turn of this bicycle, three molecules of bicarbonate are converted into one molecule of pyruvate. In addition, this bicycle provides the secondary benefit of useful intermediates for biosynthesis: acetyl-CoA, glyoxylate, and succinyl-CoA. (iv) The hydroxypropionate-hydroxybutyrate cycle is found in aerobic Crenarchaeota, Acidianus, Metallosphaera, and Sulfolobales. Some of the intermediates and the carboxylation reactions are the same as in the 3-hydroxypropionate bicycle. One complete turn of this cycle generates two molecules of acetyl-CoA, one of which is reutilized in the the cycle and the other is removed for cell material biosynthesis. (v) The dicarboxylate-hydroxybutyrate cycle was named after its intermediates: succinate (a kind of dicarboxylate) and hydroxybutyrate. This cycle has been found only in Ignicoccus hospitals, a strictly anaerobic hyperthermophilic archaea. Recent genome study suggests that this cycle may exist in Desulfurococcales (to which Ignicoccus belongs) and Thermoproteales (a taxon close to the origin of archaea). The first half of the cycle, from acetyl-CoA to succinate-CoA, corresponds to the reductive citric acid cycle and the latter half of the cycle, from succinate-CoA to two molecules of acetyl-CoA, corresponds to the hydroxypropionate-hydroxybutyrate cycle.

[Modules complete in this genome]
* 3-Hydroxypropionate bi-cycle (M00376)

[Related pathways]
* Carbon fixation by Calvin cycle
